Receptor: Ptpra
Organism: Rattus norvegicus
Protein name: Receptor-type tyrosine-protein phosphatase alpha

Ligands in cell-cell communication lists:
Gas1: listed by ConnectomeDB2025; inferred from the human pair; PMID 36178190